Glutathione metabolism in Rhizobium johnstonii 3841

Class: Sulfur metabolism. Proteins placed by automatic annotation (unreviewed entries).

Member: gamma-glutamyltransferase (EC 2.3.2.2); glutathione gamma-glutamate hydrolase (EC 3.4.19.13). Genes: ggt1 (RL4050, Q1MBZ2)
  an N-terminal (5-L-glutamyl)-[peptide] + an alpha-amino acid = 5-L-glutamyl amino acid + an N-terminal L-alpha-aminoacyl-[peptide] [RHEA:23904]
  an S-substituted glutathione + H2O = an S-substituted L-cysteinylglycine + L-glutamate [RHEA:59468]
  glutathione + H2O = L-cysteinylglycine + L-glutamate [RHEA:28807]
Member: glutathione gamma-glutamate hydrolase (EC 3.4.19.13); gamma-glutamyltransferase (EC 2.3.2.2). Genes: pRL120335 (Q1M4C5)
  glutathione + H2O = L-cysteinylglycine + L-glutamate [RHEA:28807]
  an N-terminal (5-L-glutamyl)-[peptide] + an alpha-amino acid = 5-L-glutamyl amino acid + an N-terminal L-alpha-aminoacyl-[peptide] [RHEA:23904]
  an S-substituted glutathione + H2O = an S-substituted L-cysteinylglycine + L-glutamate [RHEA:59468]
